DNA replication in Kerstersia gyiorum

Class: Genetic information processing. Proteins placed by automatic annotation (unreviewed entries).

Member: ribonucleoside-diphosphate reductase (EC 1.17.4.1). Genes: AAV32_15950 (A0A171KNR9), AAV32_15955 (A0A171KNS0), AAV32_02700 (A0A171KWE6)
  a 2'-deoxyribonucleoside 5'-diphosphate + [thioredoxin]-disulfide + H2O = a ribonucleoside 5'-diphosphate + [thioredoxin]-dithiol [RHEA:23252]
Other members. Genes: AAV32_02705 (A0A171KX60)
